Pathway: Polyketide sugar unit biosynthesis - Agromyces mangrovi Wang et al. 2018
KEGG pathway amav00523
Organism: Agromyces mangrovi Wang et al. 2018 (Prokaryotes > Bacteria > Actinomycetota > Agromyces)
Genes are placed on KEGG's reference pathway by orthology. The organism may not use every step.
Class: Metabolism > Metabolism of terpenoids and polyketides

## dTDP-L-Rha biosynthesis, Glc-1P => dTDP-L-Rha (module M00793, complete in this genome)
Step 1: D-Glucose 1-phosphate => dTDP-glucose. dTTP + D-Glucose 1-phosphate <=> Diphosphate + dTDP-glucose (R02328, EC 2.7.7.24). Catalysed by glucose-1-phosphate thymidylyltransferase: rmlA (GCM10025877_27200).
Step 2: dTDP-glucose => dTDP-4-oxo-6-deoxy-D-glucose. dTDP-glucose <=> dTDP-4-oxo-6-deoxy-D-glucose + H2O (R06513, EC 4.2.1.46). Catalysed by dTDP-glucose 4,6-dehydratase: GCM10025877_27160.
Step 3: dTDP-4-oxo-6-deoxy-D-glucose <=> dTDP-4-dehydro-beta-L-rhamnose (R06514, EC 5.1.3.13). Catalysed by dTDP-4-dehydrorhamnose 3,5-epimerase: GCM10025877_27190.
Step 4: dTDP-4-dehydro-beta-L-rhamnose => dTDP-L-rhamnose. dTDP-L-rhamnose + NADP+ <=> dTDP-4-dehydro-beta-L-rhamnose + NADPH + H+ (R02777, EC 1.1.1.133). Catalysed by dTDP-4-dehydrorhamnose reductase: rfbD (GCM10025877_27150).

## Modules complete in this genome
- dTDP-L-Rha biosynthesis, Glc-1P => dTDP-L-Rha (M00793)
